Vesicle trafficking > post-Golgi trafficking > clathrin coated vesicle (CCV) machinery > AP-1 trans-Golgi network cargo adaptor complex
Chara braunii, MapMan bin assignment (PLAZA 5.0)

Identifier: 22.3.1.2
Parent bin: Vesicle trafficking > post-Golgi trafficking > clathrin coated vesicle (CCV) machinery
Child terms with annotated genes: Vesicle trafficking > post-Golgi trafficking > clathrin coated vesicle (CCV) machinery > AP-1 trans-Golgi network cargo adaptor complex > large subunit gamma (AP1G) (1); Vesicle trafficking > post-Golgi trafficking > clathrin coated vesicle (CCV) machinery > AP-1 trans-Golgi network cargo adaptor complex > large subunit beta (AP1/2B) (1); Vesicle trafficking > post-Golgi trafficking > clathrin coated vesicle (CCV) machinery > AP-1 trans-Golgi network cargo adaptor complex > medium subunit mu (AP1M) (1); Vesicle trafficking > post-Golgi trafficking > clathrin coated vesicle (CCV) machinery > AP-1 trans-Golgi network cargo adaptor complex > small subunit sigma (AP1S) (1)

Vesicle trafficking > post-Golgi trafficking > clathrin coated vesicle (CCV) machinery > AP-1 trans-Golgi network cargo adaptor complex > large subunit gamma (AP1G) (1):
CBR_g41578

Vesicle trafficking > post-Golgi trafficking > clathrin coated vesicle (CCV) machinery > AP-1 trans-Golgi network cargo adaptor complex > large subunit beta (AP1/2B) (1):
CBR_g10902

Vesicle trafficking > post-Golgi trafficking > clathrin coated vesicle (CCV) machinery > AP-1 trans-Golgi network cargo adaptor complex > medium subunit mu (AP1M) (1):
CBR_g40361

Vesicle trafficking > post-Golgi trafficking > clathrin coated vesicle (CCV) machinery > AP-1 trans-Golgi network cargo adaptor complex > small subunit sigma (AP1S) (1):
CBR_g38774
